EMBL GEMs Sphingobacterium spiritivorum ATCC 33861: Vitamins and Cofactor Biosynthesis
Organism: Sphingobacterium spiritivorum ATCC 33861
10 reactions and 9 genes.
The model file names no subsystems; reactions are grouped by the subsystem or pathway that their identifiers have in BiGG, VMH, KEGG or MetaCyc, so a group may be only a fragment of its pathway.

reaction | equation | compartment | EC | gene rule | PMID
Oxygen Independent coproporphyrinogen-III oxidase | 2 S-Adenosyl-L-methionine + Coproporphyrinogen III + 2 NADPH + 2 Ferredoxin (oxidized form 4:2) → 2 CO2 + 2 5'-Deoxyadenosine + 2 H+ + 2 L-Methionine + 2 NADP+ + Protoporphyrinogen IX + 2 Ferredoxin (reduced form 4:2) | cytosol | - | hemW [WP_081454850_1] | -
Protoporphyrinogen oxidase (anaerobic, menaquinone) | 3 Menaquinone 8 + Protoporphyrinogen IX → 3 Menaquinol 8 + Protoporphyrin | cytosol | - | hemG [WP_002993826_1] | -
Futalosine synthase | Chorismate + H+ + IMP + Phosphoenolpyruvate → CO2 + 2 Phosphate + Pyruvate + Futalosine | cytosol | - | I6J01_RS13810 [WP_002999071_1] | -
Futalosine hydrolase | H2O + Futalosine → Hypoxanthine + De-hypoxanthine futalosine | cytosol | 3.2.2.26 | mqnB [WP_002998547_1] | -
Dehypoxanthinylfutalosine cyclase | 2 S-Adenosyl-L-methionine + 2 Flavodoxin reduced + De-hypoxanthine futalosine → 2 5'-Deoxyadenosine + 2 Flavodoxin semi oxidized + 2 L-Methionine + Cyclic de-hypoxanthine futalosine | cytosol | - | I6J01_RS18110 [WP_002995678_1] or mqnE [WP_002999076_1] | -
1,4-dihydroxy-6-naphthoate synthase | Cyclic de-hypoxanthine futalosine → 1,4-Dihydroxy-2-naphthoate + D-Glyceraldehyde | cytosol | - | I6J01_RS08250 [WP_002998450_1] | -
Hydroxymethylpyrimidine kinase (CTP) | 4-Amino-5-hydroxymethyl-2-methylpyrimidine + CTP → 4-Amino-2-methyl-5-phosphomethylpyrimidine + CDP + H+ | cytosol | - | thiD [WP_002994251_1] | -
Hydroxymethylpyrimidine kinase (UTP) | 4-Amino-5-hydroxymethyl-2-methylpyrimidine + UTP → 4-Amino-2-methyl-5-phosphomethylpyrimidine + H+ + UDP | cytosol | - | thiD [WP_002994251_1] | -
Hydroxymethylpyrimidine kinase (GTP) | 4-Amino-5-hydroxymethyl-2-methylpyrimidine + GTP → 4-Amino-2-methyl-5-phosphomethylpyrimidine + GDP + H+ | cytosol | - | thiD [WP_002994251_1] | -
Phosphopantothenate-cysteine ligase | D-4'-Phosphopantothenate + CTP + L-Cysteine → N-((R)-4-Phosphopantothenoyl)-L-cysteine + CDP + H+ + Phosphate | cytosol | 6.3.2.5 | coaBC [WP_003000321_1] | -

Genes: hemW, I6J01_RS08250, I6J01_RS18110, mqnE, mqnB, I6J01_RS13810, thiD, coaBC, hemG